Organism: Oryza brachyantha
Source: MapMan bin assignment (PLAZA 5.0)

Genes assigned to this bin (3):
- LOC102712987 (flavanone 3-dioxygenase 2-like)
- LOC102716533 (flavanone 3-dioxygenase 2)
- LOC102720409 (flavanone 3-dioxygenase 2-like)

MapMan bin: Secondary metabolism > phenolics > flavonoid biosynthesis > flavones > type-I flavone synthase
Identifier: 9.2.2.4.1
Parent bin: Secondary metabolism > phenolics > flavonoid biosynthesis > flavones
